One subsystem of AGORA2 Eubacterium pyruvativorans KHPC4, a genome-scale metabolic model of Eubacterium pyruvativorans KHPC4, version 2.01: 4 reactions and 4 genes.

1. Coproporphyrinogen Oxidase (O2 Required), EC 1.3.3.3
   Coproporphyrinogen III + 2 H+ + O2 => 2 CO2 + 2 H2O + Protoporphyrinogen IX  (cytosol)
   Genes: BM268_RS04250
   Rhea 18260; KEGG R03220; MetaNetX MNXR96880

2. glutamate-1-semialdehyde aminotransferase, EC 5.4.3.8
   L-Glutamate 1-semialdehyde <=> 5-Amino-4-oxopentanoate  (cytosol)
   Genes: BM268_RS08405
   MetaNetX MNXR2422

3. Porphobilinogen Synthase, EC 4.2.1.24
   2 5-Amino-4-oxopentanoate => 2 H2O + H+ + Porphobilinogen  (cytosol)
   Genes: BM268_RS07175
   Rhea 24067; KEGG R00036; MetaNetX MNXR103095

4. Hydroxymethylbilane Synthase, EC 2.5.1.61, 4.3.1.8
   H2O + 4 Porphobilinogen => Hydroxymethylbilane + 4 Ammonium  (cytosol)
   Genes: BM268_RS07185
   Rhea 13188; KEGG R00084; MetaNetX MNXR100658

Subsystem: Heme synthesis